Pathway: Pentose phosphate pathway - Alicyclobacillus curvatus
KEGG pathway acur00030
Organism: Alicyclobacillus curvatus (Prokaryotes > Bacteria > Bacilli > Alicyclobacillus)
Projected from a reference pathway through KEGG orthologs, so not all of it need apply to this organism.
Class: Metabolism > Carbohydrate metabolism

The pentose phosphate pathway is a process of glucose turnover that produces NADPH as reducing equivalents and pentoses as essential parts of nucleotides. There are two different phases in the pathway. One is irreversible oxidative phase in which glucose-6P is converted to ribulose-5P by oxidative decarboxylation, and NADPH is generated. The other is reversible non-oxidative phase in which phosphorylated sugars are interconverted to generate xylulose-5P, ribulose-5P, and ribose-5P. Phosphoribosyl pyrophosphate (PRPP) formed from ribose-5P is an activated compound used in the biosynthesis of histidine and purine/pyrimidine nucleotides. This pathway map also shows the Entner-Doudoroff pathway where 6-P-gluconate is dehydrated and then cleaved into pyruvate and glyceraldehyde-3P.

## Pentose phosphate pathway (Pentose phosphate cycle) (module M00004, complete in this genome)
1) beta-D-Glucose 6-phosphate => D-Glucono-1,5-lactone 6-phosphate. beta-D-Glucose 6-phosphate + NADP+ <=> D-Glucono-1,5-lactone 6-phosphate + NADPH + H+ (R02736, EC 1.1.1.363, 1.1.1.49). Catalysed by glucose-6-phosphate 1-dehydrogenase: JZ785_12130. Alternatively: beta-D-Glucose 6-phosphate + NAD+ <=> D-Glucono-1,5-lactone 6-phosphate + NADH + H+ (R10907, EC 1.1.1.363). Catalysed by glucose-6-phosphate 1-dehydrogenase: JZ785_12130.
2) D-Glucono-1,5-lactone 6-phosphate => 6-Phospho-D-gluconate. D-Glucono-1,5-lactone 6-phosphate + H2O <=> 6-Phospho-D-gluconate (R02035, EC 3.1.1.31). Catalysed by 6-phosphogluconolactonase: JZ785_19100.
3) 6-Phospho-D-gluconate => D-Ribulose 5-phosphate. 6-Phospho-D-gluconate + NADP+ <=> D-Ribulose 5-phosphate + CO2 + NADPH + H+ (R01528, EC 1.1.1.44). Catalysed by 6-phosphogluconate dehydrogenase: gnd (JZ785_12140). Alternatively: 6-Phospho-D-gluconate + NAD+ <=> D-Ribulose 5-phosphate + CO2 + NADH + H+ (R10221, EC 1.1.1.343). Catalysed by 6-phosphogluconate dehydrogenase: gnd.
4) D-Ribulose 5-phosphate <=> D-Xylulose 5-phosphate (R01529, EC 5.1.3.1). Catalysed by ribulose-phosphate 3-epimerase: rpe (JZ785_08545).
5) From the product of step 3: D-Ribulose 5-phosphate <=> D-Ribose 5-phosphate. D-Ribose 5-phosphate <=> D-Ribulose 5-phosphate (R01056, EC 5.3.1.6). Catalysed by ribose 5-phosphate isomerase A: rpiA (JZ785_00685); ribose 5-phosphate isomerase B: rpiB (JZ785_19670).
6) D-Ribose 5-phosphate + D-Xylulose 5-phosphate <=> Sedoheptulose 7-phosphate + D-Glyceraldehyde 3-phosphate. Sedoheptulose 7-phosphate + D-Glyceraldehyde 3-phosphate <=> D-Ribose 5-phosphate + D-Xylulose 5-phosphate (R01641, EC 2.2.1.1). Catalysed by transketolase: tkt (JZ785_12185).
7) Sedoheptulose 7-phosphate + D-Glyceraldehyde 3-phosphate <=> D-Erythrose 4-phosphate + D-Fructose 6-phosphate (R08575, EC 2.2.1.2). Catalysed by transaldolase: fsa (JZ785_19595).
8) D-Erythrose 4-phosphate + D-Xylulose 5-phosphate <=> D-Fructose 6-phosphate + D-Glyceraldehyde 3-phosphate. D-Fructose 6-phosphate + D-Glyceraldehyde 3-phosphate <=> D-Erythrose 4-phosphate + D-Xylulose 5-phosphate (R01067, EC 2.2.1.1). Catalysed by transketolase: tkt.
9) D-Fructose 6-phosphate <=> alpha-D-Glucose 6-phosphate. alpha-D-Glucose 6-phosphate <=> D-Fructose 6-phosphate (R13199, EC 5.3.1.9). Catalysed by glucose-6-phosphate isomerase: JZ785_26535.
10) alpha-D-Glucose 6-phosphate <=> beta-D-Glucose 6-phosphate (R02739, EC 5.3.1.9). Catalysed by glucose-6-phosphate isomerase: JZ785_26535.

## Formaldehyde assimilation, ribulose monophosphate pathway (module M00345, complete in this genome)
1) D-Ribulose 5-phosphate + Formaldehyde <=> D-arabino-Hex-3-ulose 6-phosphate (R05338, EC 4.1.2.43). Catalysed by 3-hexulose-6-phosphate synthase: JZ785_20925.
2) D-arabino-Hex-3-ulose 6-phosphate <=> D-Fructose 6-phosphate (R05339, EC 5.3.1.27). Catalysed by 6-phospho-3-hexuloisomerase: hxlB (JZ785_20930).
3) D-Fructose 6-phosphate => D-Fructose 1,6-bisphosphate. ATP + D-Fructose 6-phosphate <=> ADP + D-Fructose 1,6-bisphosphate (R00756, EC 2.7.1.11). Catalysed by 6-phosphofructokinase 1: pfkA (JZ785_24930).
4) D-Fructose 1,6-bisphosphate <=> D-Glyceraldehyde 3-phosphate. D-Fructose 1,6-bisphosphate <=> Glycerone phosphate + D-Glyceraldehyde 3-phosphate (R01068, EC 4.1.2.13). Catalysed by fructose-bisphosphate aldolase, class II: JZ785_02030, JZ785_20185; fructose-bisphosphate aldolase, class I: JZ785_10090, JZ785_12295.

## Further reactions
* 2-Dehydro-3-deoxy-6-phospho-D-gluconate <=> D-Glyceraldehyde 3-phosphate + Pyruvate (R05605, EC 4.1.2.14). Catalysed by 2-dehydro-3-deoxyphosphogluconate aldolase / (4S)-4-hydroxy-2-oxoglutarate aldolase: JZ785_21460, JZ785_22470.
* D-Ribose 5-phosphate <=> 5-Phospho-alpha-D-ribose 1-diphosphate. ATP + D-Ribose 5-phosphate <=> AMP + 5-Phospho-alpha-D-ribose 1-diphosphate (R01049, EC 2.7.6.1). Catalysed by ribose-phosphate pyrophosphokinase: JZ785_11510, JZ785_17020.
* 2-Dehydro-3-deoxy-D-gluconate => 2-Dehydro-3-deoxy-6-phospho-D-gluconate. ATP + 2-Dehydro-3-deoxy-D-gluconate <=> ADP + 2-Dehydro-3-deoxy-6-phospho-D-gluconate (R01541, EC 2.7.1.45). Catalysed by 2-dehydro-3-deoxygluconokinase: JZ785_20920, JZ785_22465.
* D-Fructose 1,6-bisphosphate => D-Fructose 6-phosphate. D-Fructose 1,6-bisphosphate + H2O <=> D-Fructose 6-phosphate + Orthophosphate (R00762, EC 3.1.3.11). Catalysed by fructose-1,6-bisphosphatase II: glpX (JZ785_19615).
* alpha-D-Glucose 6-phosphate <=> beta-D-Fructose 6-phosphate (R02740, EC 5.3.1.9). Catalysed by glucose-6-phosphate isomerase: JZ785_26535.
* D-Gluconic acid => 6-Phospho-D-gluconate. ATP + D-Gluconic acid <=> ADP + 6-Phospho-D-gluconate (R01737, EC 2.7.1.12). Catalysed by gluconokinase: JZ785_21015, JZ785_26425.
* D-Ribose <=> D-Ribose 5-phosphate. ATP + D-Ribose <=> ADP + D-Ribose 5-phosphate (R01051, EC 2.7.1.15). Catalysed by ribokinase: rbsK (JZ785_19475).
* alpha-D-Ribose 1-phosphate <=> D-Ribose 5-phosphate (R01057, EC 5.4.2.2, 5.4.2.7). Catalysed by phosphoglucomutase: JZ785_15645; phosphopentomutase: JZ785_05870.
* 2-Deoxy-D-ribose 1-phosphate <=> 2-Deoxy-D-ribose 5-phosphate (R02749, EC 5.4.2.7). Catalysed by phosphopentomutase: JZ785_05870.
* 2-Deoxy-D-ribose 5-phosphate <=> D-Glyceraldehyde 3-phosphate. 2-Deoxy-D-ribose 5-phosphate <=> D-Glyceraldehyde 3-phosphate + Acetaldehyde (R01066, EC 4.1.2.4). Catalysed by deoxyribose-phosphate aldolase: deoC (JZ785_01480).
* Deoxyribose <=> 2-Deoxy-D-ribose 5-phosphate. 2-Deoxy-D-ribose 5-phosphate + ADP <=> Deoxyribose + ATP (R02750, EC 2.7.1.15). Catalysed by ribokinase: rbsK.

## Modules complete in this genome
* Formaldehyde assimilation, ribulose monophosphate pathway (M00345)
* Pentose phosphate pathway (Pentose phosphate cycle) (M00004)
* PRPP biosynthesis, ribose-5P => PRPP (M00005)
* Pentose phosphate pathway, oxidative phase, glucose-6P => ribulose-5P (M00006)
* Pentose phosphate pathway, non-oxidative phase, fructose-6P => ribose-5P (M00007)
* Pentose phosphate pathway, archaea, fructose-6P => ribose-5P (M00580)
